Polypeptide chain elongation in Cyanidiococcus yangmingshanensis

Class: Protein biosynthesis. Proteins placed by automatic annotation (unreviewed entries).

Other members. Genes: GFM1 (F1559_000367, A0A7J7ICH4), F1559_001042 (A0A7J7IIQ1), F1559_001758 (A0A7J7IJD2)
